UMP biosynthesis via de novo pathway in Kriegella aquimaris

Class: Pyrimidine metabolism. Proteins placed by automatic annotation (unreviewed entries).

Sub-pathway: (S)-dihydroorotate from bicarbonate
Step 1 of 3: carbamoyl-phosphate synthase (glutamine-hydrolyzing) (EC 6.3.5.5); glutaminase (EC 3.5.1.2). Genes: carA (SAMN04488514_11499, A0A1G9VZ81)
  hydrogencarbonate + L-glutamine + 2 ATP + H2O = carbamoyl phosphate + L-glutamate + 2 ADP + phosphate + 2 H(+) [RHEA:18633]
  L-glutamine + H2O = L-glutamate + NH4(+) [RHEA:15889]
Step 2 of 3: aspartate carbamoyltransferase (EC 2.1.3.2). Genes: pyrB (SAMN04488514_1208, A0A1G9Y201)
  carbamoyl phosphate + L-aspartate = N-carbamoyl-L-aspartate + phosphate + H(+) [RHEA:20013]

Sub-pathway: orotate from (S)-dihydroorotate (quinone route)
Step 1 of 1: dihydroorotate dehydrogenase (quinone) (EC 1.3.5.2). Genes: pyrD (SAMN04488514_11874, A0A1G9XM89)
  (S)-dihydroorotate + a quinone = orotate + a quinol [RHEA:30187]

Sub-pathway: UMP from orotate
Step 1 of 2: orotate phosphoribosyltransferase (EC 2.4.2.10). Genes: pyrE (SAMN04488514_11746, A0A1G9X859)
  orotidine 5'-phosphate + diphosphate = orotate + 5-phospho-alpha-D-ribose 1-diphosphate [RHEA:10380]
Step 2 of 2: orotidine-5'-phosphate decarboxylase (EC 4.1.1.23). Genes: pyrF (SAMN04488514_11818, A0A1G9XIT9)
  orotidine 5'-phosphate + H(+) = UMP + CO2 [RHEA:11596]
